Mismatch repair - Clostridium asparagiforme
KEGG pathway casp03430
Organism: Clostridium asparagiforme (Prokaryotes > Bacteria > Clostridia > Enterocloster)
Projected from a reference pathway through KEGG orthologs, so not all of it need apply to this organism.
Class: Genetic Information Processing > Replication and repair

[Genes]
mutS (NQ535_14630): DNA mismatch repair protein MutS [K03555]
NQ535_02335: endonuclease MutS2 [K07456]
NQ535_19210: ATP-dependent helicase [K03657; EC 5.6.2.4]
NQ535_19665: UvrD-helicase domain-containing protein [K03657; EC 5.6.2.4]
xseA (NQ535_21185): exodeoxyribonuclease VII large subunit [K03601; EC 3.1.11.6]
recJ (NQ535_05080): single-stranded-DNA-specific exonuclease RecJ [K07462; EC 3.1.-.-]
NQ535_02860: single-stranded DNA-binding protein [K03111]
NQ535_12140: DNA polymerase III subunit alpha [K02337; EC 2.7.7.7]
NQ535_15135: PolC-type DNA polymerase III [K03763; EC 2.7.7.7]
dnaN (NQ535_28525): DNA polymerase III subunit beta [K02338; EC 2.7.7.7]
dnaX (NQ535_27455): DNA polymerase III subunit gamma/tau [K02343; EC 2.7.7.7]
holA (NQ535_20380): DNA polymerase III subunit delta [K02340; EC 2.7.7.7]
ligA (NQ535_12240): NAD-dependent DNA ligase LigA [K01972; EC 6.5.1.2]
ligA (NQ535_18530): NAD-dependent DNA ligase LigA [K01972; EC 6.5.1.2]
NQ535_06470: DNA adenine methylase [K06223; EC 2.1.1.72]
NQ535_09130: Dam family site-specific DNA-(adenine-N6)-methyltransferase [K06223; EC 2.1.1.72]
